2-deoxy-D-ribose 1-phosphate degradation in Tenacibaculum aiptasiae

Class: Carbohydrate degradation. Proteins placed by automatic annotation (unreviewed entries).

Sub-pathway: D-glyceraldehyde 3-phosphate and acetaldehyde from 2-deoxy-alpha-D-ribose 1-phosphate
Step 2 of 2: deoxyribose-phosphate aldolase (EC 4.1.2.4). Genes: deoC (F7018_13410, A0A7J5AAD6)
  2-deoxy-D-ribose 5-phosphate = D-glyceraldehyde 3-phosphate + acetaldehyde [RHEA:12821]
